Organism: Brevibacterium rongguiense. Proteins placed by automatic annotation (unreviewed entries).

Sub-pathway: N(2)-acetyl-L-ornithine from L-glutamate
Step 1 of 4: amino-acid N-acetyltransferase (EC 2.3.1.1); glutamate N-acetyltransferase (EC 2.3.1.35). Genes: argJ (GSY69_05605, A0A6N9H6S0)
  L-glutamate + acetyl-CoA = N-acetyl-L-glutamate + CoA + H(+) [RHEA:24292]
  N(2)-acetyl-L-ornithine + L-glutamate = N-acetyl-L-glutamate + L-ornithine [RHEA:15349]
Step 2 of 4: acetylglutamate kinase (EC 2.7.2.8). Genes: argB (GSY69_05600, A0A6N9H6C5)
  N-acetyl-L-glutamate + ATP = N-acetyl-L-glutamyl 5-phosphate + ADP [RHEA:14629]
Step 3 of 4: N-acetyl-gamma-glutamyl-phosphate reductase (EC 1.2.1.38). Genes: argC (GSY69_05610, A0A6N9H5S3)
  N-acetyl-L-glutamate 5-semialdehyde + phosphate + NADP(+) = N-acetyl-L-glutamyl 5-phosphate + NADPH + H(+) [RHEA:21588]

Sub-pathway: carbamoyl phosphate from bicarbonate
Step 1 of 1: carbamoyl-phosphate synthase (glutamine-hydrolyzing) (EC 6.3.5.5). Genes: carA (GSY69_08835, A0A6N9H8D7)
  hydrogencarbonate + L-glutamine + 2 ATP + H2O = carbamoyl phosphate + L-glutamate + 2 ADP + phosphate + 2 H(+) [RHEA:18633]
  L-glutamine + H2O = L-glutamate + NH4(+) [RHEA:15889]
Step 1 of 1: carbamoyl-phosphate synthase (glutamine-hydrolyzing) (EC 6.3.5.5); carbamoyl-phosphate synthase (ammonia) (EC 6.3.4.16). Genes: carB (GSY69_08840, A0A6N9H7J3)
  hydrogencarbonate + L-glutamine + 2 ATP + H2O = carbamoyl phosphate + L-glutamate + 2 ADP + phosphate + 2 H(+) [RHEA:18633]
  hydrogencarbonate + NH4(+) + 2 ATP = carbamoyl phosphate + 2 ADP + phosphate + 2 H(+) [RHEA:18029]

Sub-pathway: L-arginine from L-ornithine and carbamoyl phosphate
Step 2 of 3: argininosuccinate synthase (EC 6.3.4.5). Genes: argG (GSY69_05580, A0A6N9H6E4)
  L-citrulline + L-aspartate + ATP = 2-(N(omega)-L-arginino)succinate + AMP + diphosphate + H(+) [RHEA:10932]
Step 3 of 3: argininosuccinate lyase (EC 4.3.2.1). Genes: argH (GSY69_05575, A0A6N9H5U6)
  2-(N(omega)-L-arginino)succinate = fumarate + L-arginine [RHEA:24020]

Not placed at a step:
Other members. Genes: argR (GSY69_05585, A0A6N9H7D1)

Pathway: L-arginine biosynthesis (amino-acid biosynthesis) in Brevibacterium rongguiense.
